Organism: Allium sativum
Source: MapMan bin assignment (PLAZA 5.0)

A-class (12):
Asa2G02504, Asa3G03576, Asa3G03971, Asa3G04524, Asa4G01271, Asa5G04656, Asa6G01521, Asa7G00776, Asa7G00949, Asa8G00950, Asa8G02702, Asa8G03708

B-class (4):
Asa3G03862, Asa6G04512, Asa8G01062, Asa8G03033

C-class (5):
Asa2G02956, Asa2G02962, Asa5G05356, Asa7G02046, Asa8G04543

D-class (3):
Asa4G02221, Asa4G06429, Asa7G00968

E-class (4):
Asa2G03727, Asa3G01271, Asa3G01274, Asa3G04637

F-class (5):
Asa2G03067, Asa2G05914, Asa5G05512, Asa6G04951, Asa7G04516

G-class (3):
Asa4G05311, Asa4G05799, Asa6G05992

H-class (5):
Asa6G03019, Asa2G02455, Asa1G00554, Asa3G00790, Asa6G03026

MapMan bin: Vesicle trafficking > post-Golgi trafficking > vesicle tethering > RAB-GTPase activities
Identifier: 22.3.4.1
Parent bin: Vesicle trafficking > post-Golgi trafficking > vesicle tethering
Child terms with annotated genes: Vesicle trafficking > post-Golgi trafficking > vesicle tethering > RAB-GTPase activities > A-class RAB GTPase (12); Vesicle trafficking > post-Golgi trafficking > vesicle tethering > RAB-GTPase activities > B-class RAB GTPase (4); Vesicle trafficking > post-Golgi trafficking > vesicle tethering > RAB-GTPase activities > C-class RAB GTPase (5); Vesicle trafficking > post-Golgi trafficking > vesicle tethering > RAB-GTPase activities > D-class RAB GTPase (3); Vesicle trafficking > post-Golgi trafficking > vesicle tethering > RAB-GTPase activities > E-class RAB GTPase (4); Vesicle trafficking > post-Golgi trafficking > vesicle tethering > RAB-GTPase activities > F-class RAB GTPase (5); Vesicle trafficking > post-Golgi trafficking > vesicle tethering > RAB-GTPase activities > G-class RAB GTPase (3); Vesicle trafficking > post-Golgi trafficking > vesicle tethering > RAB-GTPase activities > H-class RAB GTPase (5)
